Organism: Hyphococcus luteus. Proteins placed by automatic annotation (unreviewed entries).

Member: phosphogluconate dehydratase (EC 4.2.1.12). Genes: edd (CW354_17985, A0A2S7K271), edd (CW354_13125, A0A2S7K3D0)
  6-phospho-D-gluconate = 2-dehydro-3-deoxy-6-phospho-D-gluconate + H2O [RHEA:17277]

Pathway: Entner-Doudoroff pathway (carbohydrate metabolism) in Hyphococcus luteus.
